Pathway: Teichoic acid biosynthesis - Meiothermus ruber DSM 1279
KEGG pathway mre00552
Organism: Meiothermus ruber DSM 1279 (Prokaryotes > Bacteria > Deinococcota > Meiothermus)
Genes are placed on KEGG's reference pathway by orthology. The organism may not use every step.
Class: Metabolism > Glycan biosynthesis and metabolism

Reactions
di-trans,poly-cis-Undecaprenyl diphosphate => di-trans,poly-cis-Undecaprenyl phosphate. di-trans,poly-cis-Undecaprenyl diphosphate + H2O <=> di-trans,poly-cis-Undecaprenyl phosphate + Orthophosphate (R05627, EC 3.6.1.27). Catalysed by undecaprenyl-diphosphatase: K649_01885.
UDP-N-acetyl-D-glucosamine + di-trans,poly-cis-Undecaprenyl phosphate => N-Acetyl-alpha-D-glucosaminyl-diphospho-ditrans,octacis-undecaprenol. UDP-N-acetyl-D-glucosamine + di-trans,poly-cis-Undecaprenyl phosphate <=> N-Acetyl-alpha-D-glucosaminyl-diphospho-ditrans,octacis-undecaprenol + UMP (R12859, EC 2.7.8.33). Catalysed by UDP-GlcNAc:undecaprenyl-phosphate/decaprenyl-phosphate GlcNAc-1-phosphate transferase: K649_10555, K649_01480.
N-Acetyl-alpha-D-glucosaminyl-diphospho-ditrans,octacis-undecaprenol + UDP-N-acetyl-D-mannosamine => N-Acetyl-beta-D-mannosaminyl-(1->4)-N-acetyl-alpha-D-glucosaminyl-diphospho-ditrans,octacis-undecaprenol. UDP-N-acetyl-D-mannosamine + N-Acetyl-alpha-D-glucosaminyl-diphospho-ditrans,octacis-undecaprenol <=> N-Acetyl-beta-D-mannosaminyl-(1->4)-N-acetyl-alpha-D-glucosaminyl-diphospho-ditrans,octacis-undecaprenol + UDP (R06129, EC 2.4.1.187). Catalysed by N-acetylglucosaminyldiphosphoundecaprenol N-acetyl-beta-D-mannosaminyltransferase: K649_11870.
UDP-D-glucose + 1,2-Diacyl-sn-glycerol => alpha-Glc-DAG. UDP-D-glucose + 1,2-Diacyl-sn-glycerol <=> UDP + alpha-Glc-DAG (R12902, EC 2.4.1.337). Catalysed by 1,2-diacylglycerol 3-alpha-glucosyltransferase: K649_05765.

Other genes on the map
K649_11120: cell envelope-related transcriptional attenuator [K01005; EC 2.7.8.-]
K649_11385: cell envelope-related transcriptional attenuator [K01005; EC 2.7.8.-]
